Flower development

Organism: Helianthus annuus
Source: Plant Reactome R-HAN-9609102; GO: flower development (GO:0009908)

Inferred computationally, by protein orthology, from the curated rice pathway; names of forms and residue numbers follow that pathway's proteins.

Parent pathway: Reproductive structure development

Steps (the source gives no order):

(1) Translocation of FDML1:FDML2 heterodimer
Inputs: FDML1:FDML2 heterodimer
Outputs: FDML1:FDML2 heterodimer
Compartment: cytosol
Where:
  FDML1:FDML2 heterodimer = complex of Homologues of FDML1, Ghost homologue of FDML2
  Homologues of FDML1 = any of LOC110922557, LOC110940036, LOC110922549, LOC110940037, LOC110868841, LOC110863997

(2) Translocation of Hd3a:14-3-3 protein heterotetramer
Inputs: Hd3a:GF14C heterotetramer
Outputs: Hd3a:GF14C heterotetramer
Compartment: cytosol
Where:
  Hd3a:GF14C heterotetramer = complex of 2 Homologues of 14-3-3 (LOC_Os02g36974), 2 Ghost homologue of Hd3a
  Homologues of 14-3-3 (LOC_Os02g36974) = any of LOC110908791, LOC110908968, LOC110889419

Members (9): LOC110863997, LOC110868841, LOC110889419, LOC110908791, LOC110908968, LOC110922549, LOC110922557, LOC110940036, LOC110940037